KBase model GCF_000211855.2: Glycine, serine and threonine metabolism
Organism: Lacinutrix sp. 5H-3-7-4
20 reactions and 26 genes.
The model file names no subsystems; reactions are grouped by the subsystem or pathway that their identifiers have in BiGG, VMH, KEGG or MetaCyc, so a group may be only a fragment of its pathway.

- ATP + L-Aspartate ⇌ ADP + 4-Phospho-L-aspartate in the cytosol. ATP:L-aspartate 4-phosphotransferase (EC 2.7.2.4), encoded by LACAL_RS13085 and LACAL_RS03000 and LACAL_RS06015 and LACAL_RS03935. KEGG R00480.
- NADPH + H+ + 4-Phospho-L-aspartate → NADP + Phosphate + L-Aspartate4-semialdehyde in the cytosol. L-Aspartate-4-semialdehyde:NADP+ oxidoreductase (phosphorylating) (EC 1.2.1.11), encoded by LACAL_RS04645. KEGG R02291.
- NAD + L-Homoserine ⇌ NADH + H+ + L-Aspartate4-semialdehyde in the cytosol. L-Homoserine:NAD+ oxidoreductase (EC 1.1.1.3), encoded by LACAL_RS03000 and LACAL_RS13085. KEGG R01773.
- NADP + L-Homoserine ⇌ NADPH + H+ + L-Aspartate4-semialdehyde in the cytosol. L-Homoserine:NADP+ oxidoreductase (EC 1.1.1.3), encoded by LACAL_RS03000 and LACAL_RS13085. KEGG R01775.
- ATP + Glycerate ⇌ ADP + H+ + 3-Phosphoglycerate in the cytosol. ATP:(R)-glycerate 3-phosphotransferase (EC 2.7.1.31), encoded by LACAL_RS07945. KEGG R01514.
- NAD + 3-Phosphoglycerate ⇌ NADH + H+ + 3-Phosphonooxypyruvate in the cytosol. 3-Phospho-D-glycerate:NAD+ 2-oxidoreductase (EC 1.1.1.95), encoded by LACAL_RS11995 and LACAL_RS03900. KEGG R01513.
- 2-Oxoglutarate + phosphoserine ⇌ L-Glutamate + 3-Phosphonooxypyruvate in the cytosol. 3-Phosphoserine:2-oxoglutarate aminotransferase (EC 2.6.1.52), encoded by LACAL_RS12000. KEGG R04173.
- ATP + L-Homoserine ⇌ ADP + H+ + O-Phospho-L-homoserine in the cytosol. ATP:L-homoserine O-phosphotransferase (EC 2.7.1.39), encoded by LACAL_RS13090. KEGG R01771.
- H2O + O-Phospho-L-homoserine → Phosphate + L-Threonine in the cytosol. O-phospho-L-homoserine phosphate-lyase (adding water;L-threonine-forming) (EC 4.2.3.1, 4.2.99.2), encoded by LACAL_RS13095. KEGG R01466.
- L-Threonine → NH3 + 2-Oxobutyrate in the cytosol. L-threonine ammonia-lyase (2-oxobutanoate-forming) (EC 4.3.1.19), encoded by LACAL_RS03115. KEGG R00996.
- H2O + phosphoserine → Phosphate + L-Serine in the cytosol. O-phospho-L-serine phosphohydrolase (EC 3.1.3.3), encoded by LACAL_RS12865. KEGG R00582.
- L-Serine → NH3 + Pyruvate in the cytosol. L-serine ammonia-lyase (EC 4.2.1.13, 4.3.1.17, 4.3.1.19), encoded by LACAL_RS11555. KEGG R00220.
- H2O + Glycine + 5-10-Methylenetetrahydrofolate ⇌ L-Serine + Tetrahydrofolate in the cytosol. 5,10-Methylenetetrahydrofolate:glycine hydroxymethyltransferase (EC 2.1.2.1), encoded by LACAL_RS14625. KEGG R00945.
- L-Serine + Indoleglycerol phosphate → H2O + L-Tryptophan + Glyceraldehyde3-phosphate in the cytosol. L-serine hydro-lyase [adding 1-C-(indol-3-yl)glycerol 3-phosphate; L-tryptophan and glyceraldehyde-3-phosphate-forming] (EC 4.2.1.20), encoded by LACAL_RS08720 and LACAL_RS08715. KEGG R02722.
- Tetrahydrofolate + S-Aminomethyldihydrolipoylprotein → NH3 + 5-10-Methylenetetrahydrofolate + Dihydrolipolprotein in the cytosol. S-aminomethyldihydrolipoylprotein:(6S)-tetrahydrofolate aminomethyltransferase (ammonia-forming) (EC 2.1.2.10), encoded by LACAL_RS06920 and LACAL_RS11945. KEGG R04125.
- NAD + Dihydrolipolprotein ⇌ NADH + H+ + Lipoylprotein in the cytosol. dihydrolipoylprotein:NAD+ oxidoreductase (EC 1.8.1.4), encoded by LACAL_RS13460 or (LACAL_RS06920 and LACAL_RS07530) or LACAL_RS06920. KEGG R03815.
- Glycine + H+ + Lipoylprotein → CO2 + S-Aminomethyldihydrolipoylprotein in the cytosol. glycine:lipoylprotein oxidoreductase (decarboxylating and acceptor-aminomethylating) (EC 1.4.4.2), encoded by LACAL_RS07530. KEGG R03425.
- H2O + Cystathionine → NH3 + L-Cysteine + 2-Oxobutyrate in the cytosol. L-cystathionine cysteine-lyase (deaminating; 2-oxobutanoate-forming) (EC 4.4.1.1), encoded by LACAL_RS10975 and LACAL_RS04335. KEGG R01001.
- NAD + Choline ⇌ NADH + H+ + Betaine aldehyde in the cytosol. choline dehydrogenase (EC 1.1.1.1), encoded by LACAL_RS08170. KEGG R08557.
- Acetyl-CoA + Glycine ⇌ CoA + L-2-Amino-acetoacetate in the cytosol. Acetyl-CoA:glycine C-acetyltransferase (EC 2.3.1.29), encoded by LACAL_RS11840 and LACAL_RS04765. KEGG R00371.